Organism: Limosilactobacillus gastricus DSM 16045. Proteins placed by automatic annotation (unreviewed entries).

Sub-pathway: (S)-tetrahydrodipicolinate from L-aspartate
Step 1 of 4: aspartate kinase (EC 2.7.2.4). Genes: FC60_GL000880 (A0A0R1VDR0)
  L-aspartate + ATP = 4-phospho-L-aspartate + ADP [RHEA:23776]
Step 3 of 4: 4-hydroxy-tetrahydrodipicolinate synthase (EC 4.3.3.7). Genes: dapA (FC60_GL000884, A0A0R1V6K7)
  L-aspartate 4-semialdehyde + pyruvate = (2S,4S)-4-hydroxy-2,3,4,5-tetrahydrodipicolinate + H2O + H(+) [RHEA:34171]
Step 4 of 4: 4-hydroxy-tetrahydrodipicolinate reductase (EC 1.17.1.8). Genes: dapB (FC60_GL000885, A0A0R1V6J1)
  (S)-2,3,4,5-tetrahydrodipicolinate + NADP(+) + H2O = (2S,4S)-4-hydroxy-2,3,4,5-tetrahydrodipicolinate + NADPH + H(+) [RHEA:35331]
  (S)-2,3,4,5-tetrahydrodipicolinate + NAD(+) + H2O = (2S,4S)-4-hydroxy-2,3,4,5-tetrahydrodipicolinate + NADH + H(+) [RHEA:35323]

Sub-pathway: LL-2,6-diaminopimelate from (S)-tetrahydrodipicolinate (acetylase route)
Step 1 of 3: tetrahydrodipicolinate N-acetyltransferase (EC 2.3.1.89). Genes: dapH (FC60_GL000882, A0A0R1V7K7)
  (S)-2,3,4,5-tetrahydrodipicolinate + acetyl-CoA + H2O = L-2-acetamido-6-oxoheptanedioate + CoA [RHEA:13085]
Step 3 of 3: N-acetyldiaminopimelate deacetylase (EC 3.5.1.47). Genes: FC60_GL000883 (A0A0R1VDH0)
  N-acetyl-(2S,6S)-2,6-diaminopimelate + H2O = (2S,6S)-2,6-diaminopimelate + acetate [RHEA:20405]

Sub-pathway: LL-2,6-diaminopimelate from (S)-tetrahydrodipicolinate (succinylase route)
Step 3 of 3: succinyl-diaminopimelate desuccinylase (EC 3.5.1.18). Genes: FC60_GL000513 (A0A0R1V889), FC60_GL001579 (A0A0R1VB79)
  N-succinyl-(2S,6S)-2,6-diaminopimelate + H2O = (2S,6S)-2,6-diaminopimelate + succinate [RHEA:22608]

Sub-pathway: DL-2,6-diaminopimelate from LL-2,6-diaminopimelate
Step 1 of 1: diaminopimelate epimerase (EC 5.1.1.7). Genes: dapF (FC60_GL000879, A0A0R1V6I1)
  (2S,6S)-2,6-diaminopimelate = meso-2,6-diaminopimelate [RHEA:15393]

Sub-pathway: L-lysine from DL-2,6-diaminopimelate
Step 1 of 1: diaminopimelate decarboxylase (EC 4.1.1.20). Genes: lysA (FC60_GL000881, A0A0R1VBX6)
  meso-2,6-diaminopimelate + H(+) = L-lysine + CO2 [RHEA:15101]

Pathway: L-lysine biosynthesis via DAP pathway (amino-acid biosynthesis) in Limosilactobacillus gastricus DSM 16045.
